AGORA2 Acinetobacter sp WC 141: Purine catabolism
Organism: Acinetobacter sp WC 141
12 reactions and 11 genes.

1. 5aizc decarboxylase, EC 4.1.1.21
   5-amino-1-(5-phospho-D-ribosyl)imidazole-4-carboxylate + proton → 5-amino-1-(5-phospho-D-ribosyl)imidazole + Carbon dioxide  (cytosol)
   Genes: (ACINWC141_RS15950 and ACINWC141_RS15955) or ACINWC141_RS15955 or ACINWC141_RS15950
   MetaNetX MNXR81638

2. Adenosine Deaminase, EC 3.5.4.4
   Adenosine + Water + proton → Inosine + Ammonium  (cytosol)
   Genes: ACINWC141_RS03060 or ACINWC141_RS09530
   Rhea 24411; KEGG R01560; MetaNetX MNXR95432

3. Purine-Nucleoside Phosphorylase (Inosine), EC 2.4.2.1, 2.4.2.15
   Inosine + hydrogenphosphate ⇌ Hypoxanthine + alpha-D-Ribose 1-phosphate  (cytosol)
   Genes: ACINWC141_RS14640
   Rhea 27649; KEGG R01863; MetaNetX MNXR103347

4. Purine-Nucleoside Phosphorylase (Deoxyinosine), EC 2.4.2.1, 2.4.2.4
   Deoxyinosine + hydrogenphosphate ⇌ 2-Deoxy-D-ribose 1-phosphate + Hypoxanthine  (cytosol)
   Genes: ACINWC141_RS14640
   Rhea 27753; KEGG R02748; MetaNetX MNXR103348

5. Purine-Nucleoside Phosphorylase (Deoxyadenosine), EC 2.4.2.1
   2-deoxyadenosine + hydrogenphosphate ⇌ 2-Deoxy-D-ribose 1-phosphate + Adenine  (cytosol)
   Genes: ACINWC141_RS14640
   Rhea 27745; KEGG R02557; MetaNetX MNXR103344

6. Purine-Nucleoside Phosphorylase (Deoxyguanosine), EC 2.4.2.1, 2.4.2.4
   Deoxyguanosine + hydrogenphosphate ⇌ 2-Deoxy-D-ribose 1-phosphate + Guanine  (cytosol)
   Genes: ACINWC141_RS14640
   Rhea 27741; KEGG R01969; MetaNetX MNXR103346

7. Guanine Deaminase, EC 3.5.4.3
   Guanine + Water + proton → Ammonium + Xanthine  (cytosol)
   Genes: ACINWC141_RS15905
   Rhea 14668; KEGG R01676; MetaNetX MNXR100464

8. xanthine phosphoribosyltransferase, EC 2.4.2.22, 2.4.2.8
   5-Phospho-alpha-D-ribose 1-diphosphate + Xanthine → Diphosphate + Xanthosine 5-phosphate  (cytosol)
   Genes: ACINWC141_RS15900 or ACINWC141_RS09305
   KEGG R02142; MetaNetX MNXR105243

9. Purine-Nucleoside Phosphorylase (Guanosine), EC 2.4.2.1, 2.4.2.15
   Guanosine + hydrogenphosphate ⇌ Guanine + alpha-D-Ribose 1-phosphate  (cytosol)
   Genes: ACINWC141_RS14640
   Rhea 13236; KEGG R02147; MetaNetX MNXR103345

10. Allantoate amidinohydrolase, EC 3.5.3.4
   allantoate + Water ⇌ (-)-Ureidoglycolate + Urea  (cytosol)
   Genes: ACINWC141_RS11620
   MetaNetX MNXR665

11. (S)(+)-Allantoin racemase
   Allantoin ⇌ (R)-Allantoin  (cytosol)
   Genes: ACINWC141_RS04255
   MetaNetX MNXR93803

12. 5-Nucleotidase (IMP), EC 3.1.3.5, 3.1.3.99
   Water + IMP → Inosine + hydrogenphosphate  (cytosol)
   Genes: ACINWC141_RS11255
   Rhea 27721; KEGG R01126; MetaNetX MNXR102030